Organism: Thalassoglobus polymorphus. Proteins placed by automatic annotation (unreviewed entries).

Sub-pathway: N(2)-acetyl-L-ornithine from L-glutamate
Step 1 of 4: amino-acid N-acetyltransferase (EC 2.3.1.1); glutamate N-acetyltransferase (EC 2.3.1.35). Genes: argJ (Mal48_18670, A0A517QLW2)
  L-glutamate + acetyl-CoA = N-acetyl-L-glutamate + CoA + H(+) [RHEA:24292]
  N(2)-acetyl-L-ornithine + L-glutamate = N-acetyl-L-glutamate + L-ornithine [RHEA:15349]
Step 2 of 4: acetylglutamate kinase (EC 2.7.2.8). Genes: argB (Mal48_17530, A0A517QLK4)
  N-acetyl-L-glutamate + ATP = N-acetyl-L-glutamyl 5-phosphate + ADP [RHEA:14629]
Step 3 of 4: N-acetyl-gamma-glutamyl-phosphate reductase (EC 1.2.1.38). Genes: argC (Mal48_03450, A0A517QHK9)
  N-acetyl-L-glutamate 5-semialdehyde + phosphate + NADP(+) = N-acetyl-L-glutamyl 5-phosphate + NADPH + H(+) [RHEA:21588]
Step 4 of 4: acetylornithine transaminase (EC 2.6.1.11). Genes: argD_1 (Mal48_17540, A0A517QLT6)
  N(2)-acetyl-L-ornithine + 2-oxoglutarate = N-acetyl-L-glutamate 5-semialdehyde + L-glutamate [RHEA:18049]

Sub-pathway: carbamoyl phosphate from bicarbonate
Step 1 of 1: carbamoyl-phosphate synthase (glutamine-hydrolyzing) (EC 6.3.5.5). Genes: carA (Mal48_43410, A0A517QTV5)
  hydrogencarbonate + L-glutamine + 2 ATP + H2O = carbamoyl phosphate + L-glutamate + 2 ADP + phosphate + 2 H(+) [RHEA:18633]
  L-glutamine + H2O = L-glutamate + NH4(+) [RHEA:15889]
Step 1 of 1: carbamoyl-phosphate synthase (glutamine-hydrolyzing) (EC 6.3.5.5); carbamoyl-phosphate synthase (ammonia) (EC 6.3.4.16). Genes: carB (Mal48_19240, A0A517QM97)
  hydrogencarbonate + L-glutamine + 2 ATP + H2O = carbamoyl phosphate + L-glutamate + 2 ADP + phosphate + 2 H(+) [RHEA:18633]
  hydrogencarbonate + NH4(+) + 2 ATP = carbamoyl phosphate + 2 ADP + phosphate + 2 H(+) [RHEA:18029]

Sub-pathway: L-arginine from L-ornithine and carbamoyl phosphate
Step 2 of 3: argininosuccinate synthase (EC 6.3.4.5). Genes: argG (Mal48_24300, A0A517QNM0)
  L-citrulline + L-aspartate + ATP = 2-(N(omega)-L-arginino)succinate + AMP + diphosphate + H(+) [RHEA:10932]
Step 3 of 3: argininosuccinate lyase (EC 4.3.2.1). Genes: argH (Mal48_45190, A0A517QUG0)
  2-(N(omega)-L-arginino)succinate = fumarate + L-arginine [RHEA:24020]

Pathway: L-arginine biosynthesis (amino-acid biosynthesis) in Thalassoglobus polymorphus.
